Pathway: Virion - Human immunodeficiency virus - Amphiprion ocellaris (clown anemonefish)
KEGG pathway aoce03260
Organism: Amphiprion ocellaris (clown anemonefish) (Eukaryotes > Animals > Fishes > other Teleostei)
Genes are placed on KEGG's reference pathway by orthology. The organism may not use every step.
Class: Genetic Information Processing > Information processing in viruses

## Genes
111573428: C-C chemokine receptor type 5-like [K04180]
111571313: C-X-C chemokine receptor type 4-like [K04189]
cxcr4b (111571831): C-X-C chemokine receptor type 4b [K04189]
cd4-1 (111569482): T-cell surface glycoprotein CD4-like [K06454]
